A KEGG organism pathway
Organism: Ostreococcus lucimarinus (Eukaryotes > Plants > Green algae > Mamiellophyceae)
Derived from the reference map by orthology, which does not show that the pathway is active here.

[Genes]
- PGE3501 (OSTLU_37673): predicted protein [K11462]
- OSTLU_26671: predicted protein [K10752]
- OSTLU_35336: predicted protein [K10752]
- OSTLU_863: predicted protein [K09667; EC 2.4.1.255]
- OSTLU_16060: predicted protein [K09667; EC 2.4.1.255]
- OSTLU_43750: predicted protein [K06689; EC 2.3.2.23]
- OSTLU_28570: predicted protein [K03094]
- OSTLU_36349: predicted protein [K11838; EC 3.4.19.12]
- OSTLU_44941: predicted protein [K03115]
- OSTLU_49403: predicted protein [K11805]
- OSTLU_17102: predicted protein [K14827]
- HAC3501 (OSTLU_24443): predicted protein [K04498; EC 2.3.1.48]
- OSTLU_38105: predicted protein [K04683]
- OSTLU_4684: predicted protein [K14963]
- hda (OSTLU_119518): histone deacetylase, probable [K06067; EC 3.5.1.98]
- hda2 (OSTLU_119545): histone deacetylase [K06067; EC 3.5.1.98]

This pathway is Polycomb repressive complex - Ostreococcus lucimarinus.
KEGG pathway olu03083
Class: Genetic Information Processing > Chromosome
